One subsystem of AGORA2 Lactobacillus helveticus H10, a genome-scale metabolic model of Lactobacillus helveticus H10, version 2.01: 12 reactions and 14 genes.
Reactions are grouped by the subsystem they have in other AGORA2 strains.

- ATP + NAD+ -> ADP + H+ + NADP+ in the cytoplasm. NAD Kinase (EC 2.7.1.23), encoded by LBHH_RS07750.
- dTTP + NAD+ -> dTDP + H+ + NADP+ in the cytoplasm. NAD kinase (dTTP) (EC 2.7.1.23), encoded by LBHH_RS07750.
- ATP + H+ + NMN -> NAD+ + Diphosphate in the cytoplasm. nicotinamide-nucleotide adenylyltransferase (EC 2.7.7.1, 2.7.7.18), encoded by LBHH_RS03165.
- ADP + H+ + NMN -> ATP + N-Ribosylnicotinamide in the cytoplasm. NMN phosphatase (EC 3.1.3.2), encoded by LBHH_RS04455.
- H2O + Nicotinamide -> Nicotinate + Ammonium in the cytoplasm. nicotinamidase (EC 3.5.1.19), encoded by LBHH_RS06610.
- H+ + Nicotinate + 5-Phospho-alpha-D-ribose 1-diphosphate -> Nicotinate D-ribonucleotide + Diphosphate in the cytoplasm. NAPRTase (EC 2.4.2.11), encoded by LBHH_RS06605 or WP_014563781.1 or WP_023061223.1 or LBHH_RS08450.
- ATP + H+ + Nicotinate D-ribonucleotide -> Deamino-NAD+ + Diphosphate in the cytoplasm. Nicotinate-Nucleotide Adenylyltransferase (EC 2.7.7.1, 2.7.7.18), encoded by 767462.3.631.peg.
- ATP + Deamino-NAD+ + Ammonium -> AMP + H+ + NAD+ + Diphosphate in the cytoplasm. NAD synthase (nh3) (EC 6.3.1.5, 6.3.5.1), encoded by 767462.3.1794.peg.
- ATP + Deamino-NAD+ + L-glutamine + H2O -> AMP + L-glutamate + H+ + NAD+ + Diphosphate in the cytoplasm. NAD Synthase (Glutamine-Hydrolysing) (EC 6.3.5.1), encoded by WP_041809376.1.
- 5,6-Dimethylbenzimidazole + Nicotinate D-ribonucleotide -> N1-(5-Phospho-alpha-D-ribosyl)-5,6-dimethylbenzimidazole + H+ + Nicotinate in the cytoplasm. Nicotinate-nucleotide dimethylbenzimidazole phosphoribosyltransferase (EC 2.4.2.21), no gene assigned.
- H2O + Nicotinate D-ribonucleotide -> Nicotinate D-ribonucleoside + phosphate in the cytoplasm. Nicotinate D-Ribonucleotide Phosphohydrolase (EC 3.1.3.-, 3.1.3.5), encoded by LBHH_RS03455 or LBHH_RS05400.
- 2 H+ + 5-Phospho-alpha-D-ribose 1-diphosphate + quinolinate(2-) -> CO2 + Nicotinate D-ribonucleotide + Diphosphate in the cytoplasm. Nicotinate-Nucleotide Diphosphorylase (Carboxylating) (EC 2.4.2.19), encoded by 767462.3.2180.peg.

Subsystem: NAD metabolism